Fatty acid biosynthesis in Phialocephala subalpina

Class: Lipid metabolism. Proteins placed by automatic annotation (unreviewed entries).

Member: very-long-chain (3R)-3-hydroxyacyl-CoA dehydratase (EC 4.2.1.134). Genes: PAC_07031 (A0A1L7WWJ6)
  a very-long-chain (3R)-3-hydroxyacyl-CoA = a very-long-chain (2E)-enoyl-CoA + H2O [RHEA:45812]
Member: very-long-chain 3-oxoacyl-CoA reductase (EC 1.1.1.330). Genes: PAC_12626 (A0A1L7XCG9)
  a very-long-chain (3R)-3-hydroxyacyl-CoA + NADP(+) = a very-long-chain 3-oxoacyl-CoA + NADPH + H(+) [RHEA:48680]
